Organism: Cucumis sativus
Source: MapMan bin assignment (MapMan store resource 536)

Genes assigned to this bin (1):
- csav3_4g009100

MapMan bin: Vesicle trafficking > multi-pathway trafficking regulation > vesicle tethering > RAB-GTPase guanyl-nucleotide exchange > RAB-H1 GTPase nucleotide exchange factor (LOT)
Identifier: 22.5.2.3.1
Parent bin: Vesicle trafficking > multi-pathway trafficking regulation > vesicle tethering > RAB-GTPase guanyl-nucleotide exchange
